L-kynurenine degradation in Oceanobacillus iheyensis HTE831

Class: Amino-acid degradation. Proteins placed by automatic annotation (unreviewed entries).

Sub-pathway: L-alanine and anthranilate from L-kynurenine
Step 1 of 1: kynureninase (EC 3.7.1.3). Genes: kynU (OB0756, Q8ES86)
  3-hydroxy-L-kynurenine + H2O = 3-hydroxyanthranilate + L-alanine + H(+) [RHEA:25143]
  L-kynurenine + H2O = anthranilate + L-alanine + H(+) [RHEA:16813]
